Trehalose Degradation I (Low Osmolarity) (SMP0347570, PW353335)

Organism: Neisseria subflava NJ9703
Category: Metabolite Pathway / Metabolic
Propagated by homology from SMP0002109

Summary
In E.coli, trehalose can be only synthesized with high osmolarity, and if the osmolarity is low, then the source of trehalose can be only obtained from external via transportation with trehalose PTS permease. However, sugar can be degraded with both low or high osmolarity in E.coli. Glucokinase can phosphorylate free gluocose into glucose-6-phosphate and both glucose-6-phosphate moieties enter glycolysis.

Reactions among these elements
1. β-D-Glucopyranuronic acid + Adenosine triphosphate => Glucose 6-phosphate + Adenosine diphosphate + Hydrogen Ion; enzyme: glucokinase
2. β-D-Glucose 6-phosphate => Glucose 6-phosphate

Proteins
Glucokinase

Genes in the diagram
NEISUBOT_03355

Compounds and other labels in the diagram
Adenosine diphosphate; Adenosine triphosphate; Glucose 6-phosphate; Hydrogen Ion; Phosphate; Water; α,α-trehalose; α,α-Trehalose 6-phosphate; β-D-Glucopyranuronic acid; β-D-Glucose 6-phosphate